A KEGG organism pathway
Organism: Shewanella halifaxensis (Prokaryotes > Bacteria > other Gammaproteobacteria > Shewanella)
Genes are placed on KEGG's reference pathway by orthology. The organism may not use every step.

Genes:
  Shal_2045: ribosomal protein S1 [K02945]
  Shal_2981: ribosomal protein S2 [K02967]
  Shal_4128: ribosomal protein S3 [K02982]
  Shal_4111: ribosomal protein S4 [K02986]
  Shal_4117: ribosomal protein S5 [K02988]
  Shal_3675: ribosomal protein S6 [K02990]
  Shal_4138: ribosomal protein S7 [K02992]
  Shal_4120: ribosomal protein S8 [K02994]
  Shal_3682: ribosomal protein S9 [K02996]
  Shal_4135: ribosomal protein S10 [K02946]
  Shal_4112: ribosomal protein S11 [K02948]
  Shal_4139: ribosomal protein S12 [K02950]
  Shal_4113: ribosomal protein S13 [K02952]
  Shal_4121: ribosomal protein S14 [K02954]
  Shal_3144: ribosomal protein S15 [K02956]
  Shal_1097: ribosomal protein S16 [K02959]
  Shal_4125: ribosomal protein S17 [K02961]
  Shal_3673: ribosomal protein S18 [K02963]
  Shal_4130: ribosomal protein S19 [K02965]
  Shal_1128: ribosomal protein S20 [K02968]
  Shal_1007: ribosomal protein S21 [K02970]
  Shal_4144: ribosomal protein L1 [K02863]
  Shal_4131: ribosomal protein L2 [K02886]
  Shal_4134: ribosomal protein L3 [K02906]
  Shal_4133: ribosomal protein L4/L1e [K02926]
  Shal_4122: ribosomal protein L5 [K02931]
  Shal_4119: ribosomal protein L6 [K02933]
  Shal_4142: ribosomal protein L7/L12 [K02935]
  Shal_3672: ribosomal protein L9 [K02939]
  Shal_4143: ribosomal protein L10 [K02864]
  Shal_4145: ribosomal protein L11 [K02867]
  Shal_3683: ribosomal protein L13 [K02871]
  Shal_4124: ribosomal protein L14 [K02874]
  Shal_4115: ribosomal protein L15 [K02876]
  Shal_4127: ribosomal protein L16 [K02878]
  Shal_4109: ribosomal protein L17 [K02879]
  Shal_4118: ribosomal protein L18 [K02881]
  Shal_1100: ribosomal protein L19 [K02884]
  Shal_2023: ribosomal protein L20 [K02887]
  Shal_0905: ribosomal protein L21 [K02888]
  Shal_4129: ribosomal protein L22 [K02890]
  Shal_4132: Ribosomal protein L25/L23 [K02892]
  Shal_4123: ribosomal protein L24 [K02895]
  Shal_2340: ribosomal protein L25 [K02897]
  Shal_0906: ribosomal protein L27 [K02899]
  Shal_0430: ribosomal protein L28 [K02902]
  Shal_4126: ribosomal protein L29 [K02904]
  Shal_4116: ribosomal protein L30 [K02907]
  Shal_3861: ribosomal protein L31 [K02909]
  Shal_1773: ribosomal protein L32 [K02911]
  Shal_0431: ribosomal protein L33 [K02913]
  Shal_4314: ribosomal protein L34 [K02914]
  Shal_2022: ribosomal protein L35 [K02916]
  Shal_R0001: 16S ribosomal RNA [K01977]
  Shal_R0102: 16S ribosomal RNA [K01977]
  Shal_R0005: 16S ribosomal RNA [K01977]
  Shal_R0013: 16S ribosomal RNA [K01977]
  Shal_R0144: 16S ribosomal RNA [K01977]
  Shal_R0125: 16S ribosomal RNA [K01977]
  Shal_R0155: 16S ribosomal RNA [K01977]
  Shal_R0158: 16S ribosomal RNA [K01977]
  Shal_R0146: 16S ribosomal RNA [K01977]
  Shal_R0136: 16S ribosomal RNA [K01977]
  Shal_R0122: 23S ribosomal RNA [K01980]
  Shal_R0152: 23S ribosomal RNA [K01980]
  Shal_R0157: 23S ribosomal RNA [K01980]
  Shal_R0135: 23S ribosomal RNA [K01980]
  Shal_R0101: 23S ribosomal RNA [K01980]
  Shal_R0143: 23S ribosomal RNA [K01980]
  Shal_R0002: 23S ribosomal RNA [K01980]
  Shal_R0008: 23S ribosomal RNA [K01980]
  Shal_R0145: 23S ribosomal RNA [K01980]
  Shal_R0014: 23S ribosomal RNA [K01980]
  Shal_R0015: 5S ribosomal RNA [K01985]
  Shal_R0003: 5S ribosomal RNA [K01985]
  Shal_R0142: 5S ribosomal RNA [K01985]
  Shal_R0100: 5S ribosomal RNA [K01985]
  Shal_R0134: 5S ribosomal RNA [K01985]
  Shal_R0151: 5S ribosomal RNA [K01985]
  Shal_R0156: 5S ribosomal RNA [K01985]
  Shal_R0121: 5S ribosomal RNA [K01985]
  Shal_R0132: 5S ribosomal RNA [K01985]
  Shal_R0009: 5S ribosomal RNA [K01985]

This pathway is Ribosome - Shewanella halifaxensis.
KEGG pathway shl03010
Class: Genetic Information Processing > Translation
